# Protein modification > glycosylation > O-linked glycosylation > serine/threonine O-linked glycosylation

Organism: Prasinoderma coloniale
Source: MapMan bin assignment (PLAZA 5.0)

Protein modification > glycosylation > O-linked glycosylation > serine/threonine O-linked glycosylation > N-acetylglucosamine transferase (SEC) (1):
PRCOL_00000371

Identifier: 18.1.2.2
Parent bin: Protein modification > glycosylation > O-linked glycosylation
Child terms with annotated genes: Protein modification > glycosylation > O-linked glycosylation > serine/threonine O-linked glycosylation > N-acetylglucosamine transferase (SEC) (1)
